EMBL GEMs Legionella spiritensis Mt St Helens 9: Nucleotide Salvage Pathway
Organism: Legionella spiritensis Mt St Helens 9
92 reactions and 54 genes.
The model file names no subsystems; reactions are grouped by the subsystem or pathway that their identifiers have in BiGG, VMH, KEGG or MetaCyc, so a group may be only a fragment of its pathway.

1. Adenylate kinase, EC 2.7.4.3
   AMP + ATP ⇌ 2 ADP  (cytosol)
   Genes: WP_058483400.1

2. Adentylate kinase (GTP), EC 2.7.4.4
   AMP + GTP ⇌ ADP + GDP  (cytosol)
   Genes: WP_058483400.1

3. Adenylate cyclase, EC 4.6.1.1
   ATP → CAMP + Diphosphate  (cytosol)
   Genes: WP_058482663.1 or WP_058483058.1 or WP_058483837.1 or WP_058484071.1

4. 3',5'-cyclic-nucleotide phosphodiesterase, EC 3.1.4.53
   CAMP + H2O → AMP + H+  (cytosol)
   Genes: WP_058482178.1

5. ADPribose diphosphatase, EC 3.6.1.13
   ADPribose + H2O → AMP + 2 H+ + Alpha-D-Ribose 5-phosphate  (cytosol)
   Genes: WP_058482284.1 or WP_058483548.1

6. Ap4A synthetase, EC 2.7.7
   2 ATP + H+ → P1,P4-Bis(5'-adenosyl) tetraphosphate + Diphosphate  (cytosol)
   Genes: WP_058482340.1

7. Ap4A hydrolase, EC 3.6.1.41
   P1,P4-Bis(5'-adenosyl) tetraphosphate + H2O → 2 ADP + 2 H+  (cytosol)
   Genes: WP_058482029.1

8. ATP amine hydrolysis (spontaneous), EC 3.5.4.18
   ATP + H+ + H2O → ITP + Ammonium  (cytosol)
   Genes: none (spontaneous)

9. Adentylate kinase (ITP)
   AMP + ITP ⇌ ADP + IDP  (cytosol)
   Genes: WP_058483400.1

10. Nucleoside-triphosphatase (ITP), EC 3.6.1.5
   H2O + ITP → H+ + IDP + Phosphate  (cytosol)
   Genes: WP_058482695.1

11. Nucleoside triphosphate pyrophosphorylase (itp), EC 3.6.1.8
   H2O + ITP → H+ + IMP + Diphosphate  (cytosol)
   Genes: WP_058484422.1

12. 5'-nucleotidase (IMP), EC 3.1.3.5
   H2O + IMP → Inosine + Phosphate  (cytosol)
   Genes: WP_058482483.1 or WP_058482548.1

13. Purine-nucleoside phosphorylase (Inosine), EC 2.4.2.15
   Inosine + Phosphate ⇌ Hypoxanthine + Alpha-D-Ribose 1-phosphate  (cytosol)
   Genes: WP_058483420.1

14. Hypoxanthine phosphoribosyltransferase (Hypoxanthine), EC 2.4.2.8
   Hypoxanthine + 5-Phospho-alpha-D-ribose 1-diphosphate → IMP + Diphosphate  (cytosol)
   Genes: WP_058484329.1

15. Purine-nucleoside phosphorylase (Deoxyinosine), EC 2.4.2.4
   Deoxyinosine + Phosphate ⇌ 2-Deoxy-D-ribose 1-phosphate + Hypoxanthine  (cytosol)
   Genes: WP_058483420.1

16. Deoxyuridine phosphorylase, EC 2.4.2.4
   Deoxyuridine + Phosphate ⇌ 2-Deoxy-D-ribose 1-phosphate + Uracil  (cytosol)
   Genes: WP_010652850.1

17. Purine-nucleoside phosphorylase (Deoxyadenosine), EC 2.4.2.1
   Deoxyadenosine + Phosphate ⇌ 2-Deoxy-D-ribose 1-phosphate + Adenine  (cytosol)
   Genes: WP_058483420.1

18. Purine-nucleoside phosphorylase (Deoxyguanosine), EC 2.4.2.4
   Deoxyguanosine + Phosphate ⇌ 2-Deoxy-D-ribose 1-phosphate + Guanine  (cytosol)
   Genes: WP_058483420.1

19. Thymidine phosphorylase, EC 2.4.2.4
   Phosphate + Thymidine ⇌ 2-Deoxy-D-ribose 1-phosphate + Thymine  (cytosol)
   Genes: WP_010652850.1

20. Guanine deaminase, EC 3.5.4.3
   Guanine + H+ + H2O → Ammonium + Xanthine  (cytosol)
   Genes: WP_058484463.1 or WP_082642705.1

21. Purine-nucleoside phosphorylase (Xanthosine), EC 2.4.2.1
   Phosphate + Xanthosine ⇌ Alpha-D-Ribose 1-phosphate + Xanthine  (cytosol)
   Genes: WP_058483420.1

22. Purine-nucleoside phosphorylase (Adenosine), EC 2.4.2.1
   Adenosine + Phosphate ⇌ Adenine + Alpha-D-Ribose 1-phosphate  (cytosol)
   Genes: WP_058483420.1

23. Purine-nucleoside phosphorylase (Guanosine), EC 2.4.2.15
   Guanosine + Phosphate ⇌ Guanine + Alpha-D-Ribose 1-phosphate  (cytosol)
   Genes: WP_058483420.1

24. Guanine phosphoribosyltransferase, EC 2.4.2.8
   Guanine + 5-Phospho-alpha-D-ribose 1-diphosphate → GMP + Diphosphate  (cytosol)
   Genes: WP_058484329.1

25. Guanylate kinase (GMP:ATP), EC 2.7.4.8
   ATP + GMP ⇌ ADP + GDP  (cytosol)
   Genes: WP_058484062.1

26. 5'-nucleotidase (GMP), EC 3.1.3.5
   GMP + H2O → Guanosine + Phosphate  (cytosol)
   Genes: WP_058482483.1

27. Pyrimidine-nucleoside phosphorylase (uracil), EC 2.4.2.3
   Phosphate + Uridine ⇌ Alpha-D-Ribose 1-phosphate + Uracil  (cytosol)
   Genes: WP_058483106.1

28. Uracil phosphoribosyltransferase, EC 2.4.2.9
   5-Phospho-alpha-D-ribose 1-diphosphate + Uracil → Diphosphate + UMP  (cytosol)
   Genes: WP_058483269.1

29. 5'-nucleotidase (UMP), EC 3.1.3.5
   H2O + UMP → Phosphate + Uridine  (cytosol)
   Genes: WP_058482483.1 or WP_058482548.1

30. Uridine kinase  ATPUridine, EC 2.7.1.48
   ATP + Uridine → ADP + H+ + UMP  (cytosol)
   Genes: WP_058482207.1

31. UMP kinase, EC 2.7.4.4
   ATP + UMP ⇌ ADP + UDP  (cytosol)
   Genes: WP_058482882.1 or WP_058483408.1

32. Uridine kinase (GTP:Uridine), EC 2.7.1.48
   GTP + Uridine → GDP + H+ + UMP  (cytosol)
   Genes: WP_058482207.1 or WP_058483245.1

33. Xanthine dehydrogenase, EC 1.17.1.4
   H2O + NAD+ + Xanthine → H+ + NADH + Urate  (cytosol)

34. Cytosine deaminase, EC 3.5.4.1
   Cytosine + H+ + H2O → Ammonium + Uracil  (cytosol)
   Genes: WP_058482888.1 or WP_058483055.1

35. Cytidylate kinase (CMP), EC 2.7.4.25
   ATP + CMP ⇌ ADP + CDP  (cytosol)
   Genes: WP_058483408.1

36. Nucleoside-diphosphate kinase (ATP:CDP), EC 2.7.4.6
   ATP + CDP ⇌ ADP + CTP  (cytosol)
   Genes: WP_058483400.1 or WP_058484209.1

37. Nucleoside-triphosphatase (CTP), EC 3.6.1.5
   CTP + H2O → CDP + H+ + Phosphate  (cytosol)
   Genes: WP_058482695.1

38. Ribonucleoside-diphosphate reductase (CDP), EC 1.17.4.1
   CDP + Reduced thioredoxin → DCDP + H2O + Oxidized thioredoxin  (cytosol)
   Genes: WP_058482040.1 or (WP_058482415.1 and WP_058482416.1)

39. Cytidylate kinase (dCMP), EC 2.7.4.25
   ATP + DCMP ⇌ ADP + DCDP  (cytosol)
   Genes: WP_058483408.1

40. Nucleoside-diphosphate kinase (ATP:dCDP), EC 2.7.4.6
   ATP + DCDP ⇌ ADP + DCTP  (cytosol)
   Genes: WP_058483400.1 or WP_058484209.1

41. DCTP deaminase, EC 3.5.4.13
   DCTP + H+ + H2O → DUTP + Ammonium  (cytosol)
   Genes: WP_058481999.1

42. DUTP diphosphatase, EC 3.6.1.23
   DUTP + H2O → DUMP + H+ + Diphosphate  (cytosol)
   Genes: WP_058482078.1 or WP_058484433.1

43. 5'-nucleotidase (dUMP), EC 3.1.3.89
   DUMP + H2O → Deoxyuridine + Phosphate  (cytosol)
   Genes: WP_058482483.1 or WP_058482548.1

44. Deoxyuridine kinase (ATP:Deoxyuridine), EC 2.7.1.21
   ATP + Deoxyuridine → ADP + DUMP + H+  (cytosol)
   Genes: WP_058482680.1

45. Thymidylate synthase, EC 2.1.1.45
   DUMP + 5,10-Methylenetetrahydrofolate → 7,8-Dihydrofolate + DTMP  (cytosol)
   Genes: WP_058484020.1

46. DTMP kinase, EC 2.7.4.9
   ATP + DTMP ⇌ ADP + DTDP  (cytosol)
   Genes: WP_058483463.1

47. Nucleoside-diphosphate kinase (ATP:dTDP), EC 2.7.4.6
   ATP + DTDP ⇌ ADP + DTTP  (cytosol)
   Genes: WP_058483400.1 or WP_058484209.1

48. Nucleoside triphosphate pyrophosphorylase (dttp), EC 3.6.1.19
   DTTP + H2O → DTMP + H+ + Diphosphate  (cytosol)
   Genes: WP_058482078.1

49. 5'-nucleotidase (dTMP), EC 3.1.3.89
   DTMP + H2O → Phosphate + Thymidine  (cytosol)
   Genes: WP_058482483.1 or WP_058482548.1

50. Thymidine kinase (ATP:thymidine), EC 2.7.1.21
   ATP + Thymidine → ADP + DTMP + H+  (cytosol)
   Genes: WP_058482680.1

51. Uridylate kinase (dUMP), EC 2.7.4.9
   ATP + DUMP ⇌ ADP + DUDP  (cytosol)
   Genes: WP_058482882.1

52. Nucleoside-diphosphate kinase (ATP:dUDP), EC 2.7.4.6
   ATP + DUDP ⇌ ADP + DUTP  (cytosol)
   Genes: WP_058483400.1 or WP_058484209.1

53. Nucleoside triphosphate pyrophosphorylase (dctp), EC 3.6.1.65
   DCTP + H2O → DCMP + H+ + Diphosphate  (cytosol)
   Genes: WP_058482078.1

54. 5'-nucleotidase (dCMP), EC 3.1.3.89
   DCMP + H2O → Deoxycytidine + Phosphate  (cytosol)
   Genes: WP_058482483.1 or WP_058482548.1

55. Deoxycytidine deaminase, EC 3.5.4.5
   Deoxycytidine + H+ + H2O → Deoxyuridine + Ammonium  (cytosol)

56. Nucleoside triphosphate pyrophosphorylase (ctp), EC 3.6.1.8
   CTP + H2O → CMP + H+ + Diphosphate  (cytosol)
   Genes: WP_058482078.1

57. Diguanylate cyclase
   2 GTP → 2 Diphosphate + Cyclic diguanosine monophosphate  (cytosol)
   Genes: WP_058482425.1 or WP_058482750.1 or WP_058482945.1 or WP_058483622.1 or WP_058483802.1 or WP_058484476.1 or WP_058484807.1 or WP_082642827.1 or WP_082642846.1

58. GTP diphosphohydrolase, EC 3.6.1.5
   GTP + 2 H2O → GMP + 2 H+ + 2 Phosphate  (cytosol)
   Genes: WP_082642782.1

59. GTP amine hydrolysis (spontaneous)
   GTP + H+ + H2O → Ammonium + XTP  (cytosol)
   Genes: none (spontaneous)

60. Nucleoside triphosphate pyrophosphorylase (xtp), EC 3.6.1.66
   H2O + XTP → H+ + Diphosphate + Xanthosine 5'-phosphate  (cytosol)
   Genes: WP_058484422.1

61. 5'-nucleotidase (XMP), EC 3.1.3.5
   H2O + Xanthosine 5'-phosphate → Phosphate + Xanthosine  (cytosol)
   Genes: WP_058482483.1 or WP_058482548.1

62. Linear diguanylate phosphodiesterase
   H2O + 5-Phosphoguanylyl(3->5)guanosine → 2 GMP + H+  (cytosol)

63. Nucleoside-diphosphate kinase (ATP:GDP), EC 2.7.4.6
   ATP + GDP ⇌ ADP + GTP  (cytosol)
   Genes: WP_058483400.1 or WP_058484209.1

64. Nucleoside-diphosphate kinase (ATP:UDP), EC 2.7.4.6
   ATP + UDP ⇌ ADP + UTP  (cytosol)
   Genes: WP_058483400.1 or WP_058484209.1

65. Nucleoside triphosphate pyrophosphorylase (utp), EC 3.6.1.8
   H2O + UTP → H+ + Diphosphate + UMP  (cytosol)
   Genes: WP_058482078.1

66. Nicotinate-nucleotide adenylyltransferase, EC 2.7.7.18
   ATP + H+ + Nicotinate D-ribonucleotide ⇌ Deamino-NAD+ + Diphosphate  (cytosol)
   Genes: WP_058483547.1

67. 5'-nucleotidase (CMP), EC 3.1.3.91
   CMP + H2O → Cytidine + Phosphate  (cytosol)
   Genes: WP_058482483.1 or WP_058482548.1

68. ATP:cytidine 5'-phosphotransferase, EC 2.7.1.48
   ATP + Cytidine → ADP + CMP + H+  (cytosol)
   Genes: WP_058482207.1

69. Cytidine kinase (GTP), EC 2.7.1.48
   Cytidine + GTP → CMP + GDP + H+  (cytosol)
   Genes: WP_058482207.1 or WP_058483245.1

70. 5'-nucleotidase (AMP), EC 3.1.3.5
   AMP + H2O → Adenosine + Phosphate  (cytosol)
   Genes: WP_058482483.1 or WP_058482548.1

71. Adenosine deaminase, EC 3.5.4.4
   Adenosine + H+ + H2O → Inosine + Ammonium  (cytosol)
   Genes: WP_058482293.1 or WP_058483140.1

72. Adenosine kinase, EC 2.7.1.74
   Adenosine + ATP → ADP + AMP + H+  (cytosol)
   Genes: WP_058483400.1

73. Nucleoside-triphosphatase (GTP), EC 3.6.5.6
   GTP + H2O → GDP + H+ + Phosphate  (cytosol)
   Genes: WP_058482695.1

74. Nucleoside triphosphate pyrophosphorylase (gtp), EC 3.6.1.8
   GTP + H2O → GMP + H+ + Diphosphate  (cytosol)
   Genes: WP_058482078.1 or WP_058483448.1

75. Nucleoside triphosphate pyrophosphorylase (atp), EC 3.6.1.8
   ATP + H2O → AMP + H+ + Diphosphate  (cytosol)
   Genes: WP_058482078.1

76. Nucleoside triphosphate tripolyhydrolase
   GTP + H2O → Guanosine + Inorganic triphosphate  (cytosol)
   Genes: WP_058482346.1

77. Ribonucleoside-diphosphate reductase (ADP), EC 1.17.4.1
   ADP + Reduced thioredoxin → DADP + H2O + Oxidized thioredoxin  (cytosol)
   Genes: WP_058482040.1 or (WP_058482415.1 and WP_058482416.1)

78. Deoxyadenylate kinase, EC 2.7.4.3
   ATP + DAMP ⇌ ADP + DADP  (cytosol)
   Genes: WP_058482693.1 or WP_058483400.1

79. Nucleoside-diphosphate kinase (ATP:dADP), EC 2.7.4.6
   ATP + DADP ⇌ ADP + DATP  (cytosol)
   Genes: WP_058483400.1 or WP_058484209.1

80. DATP amine hydrolysis (spontaneous)
   DATP + H+ + H2O → DITP + Ammonium  (cytosol)
   Genes: none (spontaneous)

81. Nucleoside triphosphate pyrophosphorylase (ditp), EC 3.6.1.66
   DITP + H2O → DIMP + H+ + Diphosphate  (cytosol)
   Genes: WP_058484422.1

82. 5'-nucleotidase (dIMP)
   DIMP + H2O → Deoxyinosine + Phosphate  (cytosol)
   Genes: WP_058482483.1

83. Nucleoside triphosphate pyrophosphorylase (datp), EC 3.6.1.19
   DATP + H2O → DAMP + H+ + Diphosphate  (cytosol)
   Genes: WP_058482078.1

84. 5'-nucleotidase (dAMP), EC 3.1.3.89
   DAMP + H2O → Deoxyadenosine + Phosphate  (cytosol)
   Genes: WP_058482483.1 or WP_058482548.1

85. Deoxyadenosine deaminase, EC 3.5.4.4
   Deoxyadenosine + H+ + H2O → Deoxyinosine + Ammonium  (cytosol)
   Genes: WP_058482293.1 or WP_058483140.1

86. Ribonucleoside-diphosphate reductase (GDP), EC 1.17.4.1
   GDP + Reduced thioredoxin → DGDP + H2O + Oxidized thioredoxin  (cytosol)
   Genes: WP_058482040.1 or (WP_058482415.1 and WP_058482416.1)

87. Deoxyguanylate kinase (dGMP:ATP), EC 2.7.4.8
   ATP + DGMP ⇌ ADP + DGDP  (cytosol)
   Genes: WP_058484062.1

88. Nucleoside-diphosphate kinase (ATP:dGDP), EC 2.7.4.6
   ATP + DGDP ⇌ ADP + DGTP  (cytosol)
   Genes: WP_058483400.1 or WP_058484209.1

89. Nucleoside triphosphate pyrophosphorylase (dgtp), EC 3.6.1.19
   DGTP + H2O → DGMP + H+ + Diphosphate  (cytosol)
   Genes: WP_058482078.1 or WP_058483448.1

90. 5'-nucleotidase (dGMP), EC 3.1.3.89
   DGMP + H2O → Deoxyguanosine + Phosphate  (cytosol)
   Genes: WP_058482483.1 or WP_058482548.1

91. Nucleoside triphosphate tripolyhydrolase, EC 3.1.5.1
   DGTP + H2O → Deoxyguanosine + Inorganic triphosphate  (cytosol)
   Genes: WP_058482346.1

92. Ribonucleoside-diphosphate reductase (UDP), EC 1.17.4.1
   Reduced thioredoxin + UDP → DUDP + H2O + Oxidized thioredoxin  (cytosol)
   Genes: WP_058482040.1 or (WP_058482415.1 and WP_058482416.1)